Gut microbiome atlas model msp_1836, a genome-scale metabolic model of unclassified Muribaculaceae (metagenomic species pangenome msp_1836): subsystems with one or two reactions
The model file names no subsystems; reactions are grouped by the subsystem or pathway that their identifiers have in BiGG, VMH, KEGG or MetaCyc, so a group may be only a fragment of its pathway.

pyruvate fermentation to acetate and lactate I
- NAD + CoA + Pyruvate -> NADH + CO2 + Acetyl-CoA in the cytosol. pyruvate:NAD+ 2-oxidoreductase (CoA-acetylating) (EC 1.2.4.1, 1.8.1.4, 2.3.1.12, 1.2.1.51), no gene assigned.

superoxide radicals degradation
- 2 O2- -> O2 + H2O2 in the cytosol. Superoxide:superoxide oxidoreductase (EC 1.15.1.1), no gene assigned.

Pentose and glucuronate interconversions
- H2O + 2 NAD + UDP-glucose -> 2 NADH + 3 H+ + UDPglucuronate in the cytosol. UDPglucose:NAD+ oxidoreductase (EC 1.1.1.22), no gene assigned.

glucose and glucose-1-phosphate degradation
- H2O + Glucose-1-phosphate -> Phosphate + D-Glucose + H+ in the cytosol. D-Glucose-1-phosphate phosphohydrolase (EC 3.1.3.10), no gene assigned.

D-Alanine metabolism
- L-Alanine <-> D-Alanine in the cytosol. L-Alanine racemase (EC 5.1.1.1), no gene assigned.
- ATP + 2 D-Alanine -> ADP + Phosphate + H+ + Ala-Ala in the cytosol. D-AlanineD-Alanine ligase (ADP-forming) (EC 6.3.2.4), no gene assigned.

S-methyl-5-thio-alpha-D-ribose 1-phosphate degradation II
- MTTL + O-Acetyl-L-homoserine -> Acetate + L-Methionine + H+ in the cytosol. O-Acetyl-L-homoserine acetate-lyase (adding methanethiol) (EC 2.5.1.49, 4.2.99.10), no gene assigned.

Phenylalanine metabolism
- 2-Oxoglutarate + L-Phenylalanine <-> L-Glutamate + Phenylpyruvate in the cytosol. L-Phenylalanine:2-oxoglutarate aminotransferase (EC 2.6.1.1, 2.6.1.1, 2.6.1.9, 2.6.1.5, 2.6.1.57, 2.6.1.58, 2.6.1.9), no gene assigned.
- S-Adenosyl-L-methionine + Caffeoyl-CoA -> S-Adenosyl-homocysteine + H+ + Feruloyl-CoA in the cytosol. S-Adenosyl-L-methionine:caffeoyl-CoA 3-O-methyltransferase (EC 2.1.1.104), no gene assigned.

Carbon fixation in photosynthetic organisms
- D-fructose-6-phosphate + Glyceraldehyde3-phosphate <-> D-Xylulose5-phosphate + D-Erythrose4-phosphate in the cytosol. D-Fructose 6-phosphate:D-glyceraldehyde-3-phosphate glycolaldehyde (EC 2.2.1.1), no gene assigned.
- Sedoheptulose 1,7-bisphosphate <-> Glycerone-phosphate + D-Erythrose4-phosphate in the cytosol. Sedoheptulose 1,7-bisphosphate D-glyceraldehyde-3-phosphate-lyase (EC 4.1.2.13), no gene assigned.

Synthesis and degradation of ketone bodies
- HMG-CoA <-> Acetyl-CoA + Acetoacetate in the cytosol. (S)-3-Hydroxy-3-methylglutaryl-CoA acetoacetate-lyase (EC 4.1.3.4), no gene assigned.

superpathway of (Kdo)2-lipid A biosynthesis
- D-Arabinose5-phosphate <-> D-Ribulose5-phosphate in the cytosol. D-Arabinose-5-phosphate ketol-isomerase (EC 5.3.1.13), no gene assigned.

L-idonate degradation
- NADH + H+ + 5-Dehydrogluconate -> NAD + GLCN in the cytosol. D-Gluconate:NAD+ 5-oxidoreductase (EC 1.1.1.69), no gene assigned.
- NADPH + H+ + 5-Dehydrogluconate -> NADP + GLCN in the cytosol. D-Gluconate:NADP+ 5-oxidoreductase (EC 1.1.1.69), no gene assigned.

sedoheptulose bisphosphate bypass
- ATP + Sedoheptulose7-phosphate -> ADP + Sedoheptulose 1,7-bisphosphate in the cytosol. ATP:Sedoheptulose 7-phosphate 1-phosphotransferase (EC 2.7.1.11), no gene assigned.

L-lysine biosynthesis I
- Pyruvate + L-Aspartate4-semialdehyde -> 2 H2O + H+ + Dihydrodipicolinate in the cytosol. L-Aspartate-4-semialdehyde hydro-lyase (adding pyruvate and (EC 4.2.1.52), no gene assigned.

glycocholate metabolism (bacteria)
- NADH + H+ + 3alpha,12alpha-Dihydroxy-7-oxo-5beta-cholanate -> NAD + Cholate in the cytosol. 3alpha,7alpha,12alpha-Trihydroxy-5beta-cholanate:NAD+ (EC 1.1.1.159), no gene assigned.

Tryptophan metabolism
- 2 H2O + 3-Indoleacetonitrile <-> NH3 + Indoleacetate in the cytosol. 3-Indoleacetonitrile aminohydrolase (EC 3.5.5.1), no gene assigned.

Lysine degradation
- Glycine + 4-Trimethylammoniobutanal <-> 3-Hydroxy-N6,N6,N6-trimethyl-L-lysine in the cytosol. 5,10-Methylenetetrahydrofolate:glycine hydroxymethyltransferase (EC 2.1.2.1, 4.1.2.-), no gene assigned.

Inositol phosphate metabolism
- H2O + Inositol 1,3,4,5-tetrakisphosphate -> Phosphate + H+ + Ins(1,4,5)P3 in the cytosol. D-myo-Inositol 1,3,4,5-tetrakisphosphate 3-phosphohydrolase (EC 3.1.3.62), no gene assigned.
- ATP + 1-Phosphatidyl-myo-inositol -> ADP + Phosphatidylinositol 4-phosphate in the cytosol. ATP:1-Phosphatidyl-1D-myo-inositol 4-phosphotransferase (EC 2.7.1.67), no gene assigned.

lactose degradation II
- H2O + 3-Ketolactose -> beta-D-Glucose + 3-Keto-beta-D-galactose in the cytosol. 3-Ketolactose galactohydrolase (EC 3.2.1.23), no gene assigned.

Selenocompound metabolism
- H2O + Selenocystathionine -> NH3 + Pyruvate + Selenohomocysteine in the cytosol. Selenocystathionine L-homocysteine-lyase (deaminating) (EC 4.4.1.8), no gene assigned.
- 3 NADPH + 3 H+ + Selenite -> 3 H2O + 3 NADP + Selenide in the cytosol. Hydrogen selenide:NADP+ oxidoreductase (EC 1.8.1.-), no gene assigned.

Phenylpropanoid biosynthesis
- H2O + beta-D-Glucosyl-2-coumarinate -> D-Glucose + 2-Coumarinate in the cytosol. beta-D-Glucosyl-2-coumarinate glucohydrolase (EC 3.2.1.21), no gene assigned.
- S-Adenosyl-L-methionine + 5-Hydroxyferuloyl-CoA <-> S-Adenosyl-homocysteine + H+ + Sinapoyl-CoA in the cytosol. S-adenosyl-L-methionine:caffeoyl-CoA 3-O-methyltransferase (EC 2.1.1.104), no gene assigned.

Styrene degradation
- H2O + 2-Hydroxy-6-oxoocta-2,4,7-trienoate -> H+ + Acrylate + Oxopent-4-enoate in the cytosol. 2-Hydroxy-6-oxoocta-2,4,7-trienoate formylhydrolase (EC 3.7.1.9), no gene assigned.
- NH3 + PACT -> 2 H2O + H+ + Benzyl cyanide in the cytosol. phenylacetonitrile aminohydrolase (EC 3.5.5.1), no gene assigned.

Ethylbenzene degradation
- H2O + 2-Hydroxy-6-oxo-octa-2,4-dienoate -> H+ + Propionate + Oxopent-4-enoate in the cytosol. 2-Hydroxy-6-oxo-octa-2,4-dienoate acylhydrolase (EC 3.7.1.-), no gene assigned.

Aminobenzoate degradation
- 2 H2O + Cyanobenzene <-> NH3 + Benzoate in the cytosol. Nitrile aminohydrolase (EC 3.5.5.1), no gene assigned.

Butirosin and neomycin biosynthesis
- NADH + FMN + H+ -> NAD + FMNH2 in the cytosol. FMNH2:NAD+ oxidoreductase (EC 1.5.1.29), no gene assigned.
- NADPH + FMN + H+ -> NADP + FMNH2 in the cytosol. FMNH2:NADP+ oxidoreductase (EC 1.5.1.29), no gene assigned.

Xylene degradation
- H2O + 2-Hydroxy-5-methyl-cis,cis-muconic semialdehyde -> Formate + H+ + 2-Hydroxy-cis-hex-2,4-dienoate in the cytosol. 2-Hydroxy-5-methyl-cis,cis-muconic-semialdehyde formylhydrolase (EC 3.7.1.9), no gene assigned.

Polyketide sugar unit biosynthesis
- 2-Oxoglutarate + dTDP-3-amino-3,6-dideoxy-D-glucose -> L-Glutamate + dTDP-3-oxo-6-deoxy-D-glucose in the cytosol. rxn04285 (EC 2.6.1.89), no gene assigned.
- 2-Oxoglutarate + dTDP-3-amino-3,4,6-trideoxy-D-glucose -> L-Glutamate + dTDP-3-oxo-4,6-dideoxy-D-glucose in the cytosol. rxn04288 (EC 2.6.1.-), no gene assigned.

Biosynthesis of ansamycins
- ribose-5-phosphate + Aminofructose 6-phosphate -> Sedoheptulose7-phosphate + Iminoerythrose 4-phosphate in the cytosol. sedoheptulose-7-phosphate:D-glyceraldehyde-3-phosphate (EC 2.2.1.1), no gene assigned.

Caprolactam degradation
- FADH2 + 5-Carboxy-2-pentenoyl-CoA -> FAD + Adipyl-CoA in the cytosol. dicarboxylate acyl-coa dehydrogenase (c6:0) (EC 1.3.99.-), no gene assigned.

colanic acid building blocks biosynthesis
- GDP-4-dehydro-D-rhamnose <-> GDP-4-keto-6-L-deoxygalactose in the cytosol. rxn04865 (EC 1.1.1.271), no gene assigned.

oxalate degradation II
- Oxalate + Formyl-CoA <-> Formate + Oxalyl-CoA in the cytosol. formyl-CoA:oxalate CoA-transferase (EC 2.8.3.16), no gene assigned.

long-chain fatty acid activation
- ATP + CoA + H+ + Myristic acid -> PPi + AMP + Myristoyl-CoA in the cytosol. fatty-acid--CoA ligase (tetradecanoate) (EC 6.2.1.3), no gene assigned.

N-Glycan biosynthesis
- GDP-mannose + Dolichyl phosphate <-> GDP + Dolichyl phosphate D-mannose in the cytosol. GDPmannose:dolichyl-phosphate O-beta-D-mannosyltransferase (EC 2.4.1.83), no gene assigned.

Ether lipid metabolism
- Acyl-CoA + 1-Alkyl-sn-glycero-3-phosphate -> CoA + 2-Acyl-1-alkyl-sn-glycero-3-phosphate in the cytosol. Acetyl-CoA:1-alkyl-sn-glycero-3-phosphate 2-O-acetyltransferase (EC 2.3.1.51), no gene assigned.

Glycosphingolipid biosynthesis - ganglio series
- H2O + GM2 -> N-Acetyl-D-chondrosamine + GM3 in the cytosol. N-Acetyl-D-galactosaminyl-(N-acetylneuraminyl)-D-galactosyl-D- (EC 3.2.1.52), no gene assigned.

Penicillin and cephalosporin biosynthesis
- H2O + Penam -> H+ + Penicilloic acid in the cytosol. Penicillin hydrolase (EC 3.5.2.6), no gene assigned.

Carotenoid biosynthesis
- 2 UDP-glucose + Zeaxanthin -> 2 UDP + Zeaxanthin diglucoside in the cytosol. rxn07405 (EC 2.4.1.-), no gene assigned.

UREA CYCLE
- 2 ATP + NH3 + H2CO3 -> 2 ADP + Phosphate + H+ + Carbamoylphosphate in the cytosol. rxn07456 (EC 6.3.5.5), no gene assigned.

vancomycin resistance I
- H2O + Ala-Ala <-> 2 D-Alanine in the cytosol. D-Ala-D-Ala dipeptidase (EC 3.4.13.22, 3.4.17.14), no gene assigned.

Biosynthesis of unsaturated fatty acids
- NADPH + H+ + 3-Oxostearoyl-CoA -> NADP + 3-Hydroxystearoyl-CoA in the cytosol. rxn07573 (EC 1.1.1.-), no gene assigned.

superpathway of cytosolic glycolysis (plants), pyruvate dehydrogenase and TCA cycle
- NAD + CoA + 2-Oxoglutarate -> NADH + CO2 + Succinyl-CoA in the cytosol. 2-Oxogluterate dehydrogenase (EC 1.2.4.2, 1.8.1.4, 2.3.1.61), no gene assigned.

superpathway of fatty acid biosynthesis II (plant)
- H2O + Palmitoyl-ACP -> H+ + Palmitate + ACP in the cytosol. fatty-acyl-ACP hydrolase (EC 3.1.2.14), no gene assigned.

superpathway of branched chain amino acid biosynthesis
- NADPH + H+ + 2-Aceto-2-hydroxybutanoate -> NADP + 2,3-Dihydroxy-3-methylvalerate in the cytosol. ketol-acid reductoisomerase (2-Acetolactate) (EC 1.1.1.86), no gene assigned.

spermine and spermidine degradation I
- Acetyl-CoA + Spermidine -> CoA + H+ + N1-Acetylspermidine in the cytosol. Spermidine acetyltransferase (EC 2.3.1.57), no gene assigned.

Drug metabolism - cytochrome P450
- H2O + Monoethylglycinexylidide <-> H+ + 2,6-DMA + N-Ethylglycine in the cytosol. Monoethylglycinexylidide amidohydrolase (EC 3.1.1.1), no gene assigned.

sulfide oxidation III (persulfide dioxygenase)
- H2O + O2 + S-Sulfanylglutathione -> GSH + Sulfite in the cytosol. S-sulfanylglutathione:oxygen oxidoreductase (EC 1.13.11.18), no gene assigned.

ketogluconate metabolism
- NADP + L-Sorbosonate <-> NADPH + H+ + 2,5-diketo-D-gluconate in the cytosol. 2-dehydro-L-idonate:NADP+ 5-oxidoreductase (EC 1.1.1.274), no gene assigned.

ATP biosynthesis
- ADP [cytosol] + Phosphate [cytosol] + 4 H+ [extracellularC] -> H2O [cytosol] + ATP [cytosol] + 3 H+ [cytosol]. ATP synthase (four protons for one ATP) (periplasm) (EC 3.6.3.14, 7.1.2.2), no gene assigned.

L-leucine degradation I
- ADP + Phosphate + Isovaleryl-CoA -> ATP + CoA + Isovaleric acid in the cytosol. 4-Methyl-2-oxopentanoate:NAD+ oxidoreductase (EC 1.2.1.25), no gene assigned.